Organism: Mus musculus
Source: Rat Genome Database disease ontology annotations
Evidence codes: ISO sequence orthology

Genes annotated directly (1):
- Fshb (follicle stimulating hormone beta): ISO from CTD; ISO from OMIM

Disease: hypogonadotropic hypogonadism 24 without anosmia
A hypogonadotropic hypogonadism that has material basis in homozygous or compound heterozygous mutation in the FSHB gene on chromosome 11p14.
Identifier: DOID:0090088
Synonyms: HH24; hypogonadotropic hypogonadism 24 with or without anosmia; isolated follicle-stimulating hormone deficiency; isolated FSH deficiency
Parent terms: is a autosomal recessive disease; is a hypogonadotropic hypogonadism; is a oligospermia
